Pathway: Lysosome - Enterococcus hirae
KEGG pathway ehr04142
Organism: Enterococcus hirae (Prokaryotes > Bacteria > Bacilli > Enterococcus)
Genes are placed on KEGG's reference pathway by orthology. The organism may not use every step.
Class: Cellular Processes > Transport and catabolism

## Genes
  EHR_02410: alpha-L-fucosidase [K01206; EC 3.2.1.51]
  EHR_10490: alpha-L-fucosidase [K01206; EC 3.2.1.51]
  EHR_13265: alpha-L-fucosidase [K01206; EC 3.2.1.51]
  EHR_13285: alpha-L-fucosidase [K01206; EC 3.2.1.51]
  EHR_10495: lacto-N-biosidase [K12373; EC 3.2.1.52]
  EHR_13275: glycoside hydrolase family protein [K12373; EC 3.2.1.52]
  EHR_08350: isoaspartyl aminopeptidase [K01444; EC 3.5.1.26]
